L-serine biosynthesis in Falsiroseomonas stagni DSM 19981

Class: Amino-acid biosynthesis. Proteins placed by automatic annotation (unreviewed entries).

Sub-pathway: L-serine from 3-phospho-D-glycerate
Step 1 of 3: phosphoglycerate dehydrogenase (EC 1.1.1.95); 2-oxoglutarate reductase (EC 1.1.1.399). Genes: SAMN02745775_10215 (A0A1I3YZU9), SAMN02745775_11137 (A0A1I4DMK6)
  (2R)-3-phosphoglycerate + NAD(+) = 3-phosphooxypyruvate + NADH + H(+) [RHEA:12641]
  (R)-2-hydroxyglutarate + NAD(+) = 2-oxoglutarate + NADH + H(+) [RHEA:49612]
Step 2 of 3: phosphoserine transaminase (EC 2.6.1.52). Genes: SAMN02745775_10216 (A0A1I3YZQ2)
  O-phospho-L-serine + 2-oxoglutarate = 3-phosphooxypyruvate + L-glutamate [RHEA:14329]
Step 3 of 3: phosphoserine phosphatase (EC 3.1.3.3). Genes: SAMN02745775_102463 (A0A1I3ZG33)
  O-phospho-D-serine + H2O = D-serine + phosphate [RHEA:24873]
  O-phospho-L-serine + H2O = L-serine + phosphate [RHEA:21208]
